MapMan bin: Cell cycle organisation > DNA replication > elongation > DNA polymerase alpha complex > replication fork tethering component POLA2
Species: Petunia axillaris
Database: MapMan bin assignment (PLAZA 5.0)
Identifier: 13.2.3.1.2
Parent bin: Cell cycle organisation > DNA replication > elongation > DNA polymerase alpha complex

Genes assigned to this bin (1):
- Peaxi162Scf00128g00843
